LOC104820768 targets
Tarenaya hassleriana, PlantRegMap

Product: protein PHR1-LIKE 1
Method: promoter motif matches that lie in conserved elements or pass the FunTFBS conservation filter

Targets with a functional binding site (FunTFBS) (32):
LOC104798724, LOC104803325, LOC104805317, LOC104806159, LOC104806208, LOC104806579, LOC104806904, LOC104807521, LOC104809298, LOC104810859, LOC104812183, LOC104812935, LOC104812937, LOC104813946, LOC104814653, LOC104814928, LOC104815936, LOC104816567, LOC104817459, LOC104818487, LOC104819018, LOC104819227, LOC104820143, LOC104820516, LOC104822367,
LOC104822422, LOC104822549, LOC104823284, LOC104824276, LOC104825641, LOC104827378, LOC104827491

Targets with a motif in a conserved element (50):
LOC104816741, LOC104802051, LOC104820503, LOC104823252, LOC104824001, LOC104801084, LOC104799247, LOC104813157, LOC104823765, LOC104806947, LOC104807199, LOC104798331, LOC104802111, LOC104803584, LOC104825099, LOC104821537, LOC104810092, LOC104812877, LOC104818573, LOC104824027, LOC104823493, LOC104802369, LOC104806165, LOC104805766, LOC104822303,
TRNAR-ACG, LOC104808619, LOC104813399, LOC104812017, LOC104825147, LOC104809169, LOC104809176, LOC104824436, LOC104801453, LOC104802146, LOC104820849, LOC104819289, LOC104803849, LOC104802048, LOC104820675, LOC104806698, LOC104812947, LOC104815685, LOC104807192, LOC104811034, LOC104804752, LOC104819791, LOC104798744, LOC104799758, LOC104823250
